# CDC37
Organism: Homo sapiens

Predicted complexes listed under this subunit:
1. TXLNA, CDC37 [hu.MAP]
2. CDC37, FTSJ1 [hu.MAP]
3. CDC37, WDR6, FTSJ1 [hu.MAP]
4. MBP, SLC9A1, NFYA, CDC37, RPS6KA6 [Havugimana2012]
5. PIK3R2, LSM1, PAPSS2, CDC37, WDR6, FTSJ1 [hu.MAP2]
6. CDK4, CDK11B, CDK7, CDC37, TWF2, STK35 [Compleat, NetworkBlast]